Organism: Glycine max
Source: MapMan bin assignment (MapMan store resource 533)

Genes assigned to this bin (6):
- LOC100527139 (RNA recognition motif-containing protein)
- LOC100527545 (RRM domain-containing protein)
- LOC100784473 (polyadenylate-binding protein 2-like)
- LOC100789721 (polyadenylate-binding protein 2)
- LOC100791351 (polyadenylate-binding protein 2-like)
- LOC100809403 (polyadenylate-binding protein 2)

MapMan bin: RNA processing > RNA modification > mRNA polyadenylation > poly(A) RNA polymerase activity > regulatory protein of poly(A) RNA polymerase activity
Identifier: 16.2.2.1.2
Parent bin: RNA processing > RNA modification > mRNA polyadenylation > poly(A) RNA polymerase activity
